Pathway: Benzoate degradation - Vibrio aquimaris
KEGG pathway vaq00362
Organism: Vibrio aquimaris (Prokaryotes > Bacteria > other Gammaproteobacteria > Vibrio)
The steps and any description are KEGG's general ones. This genome's genes are matched to them by orthology.
Only part of this genome's gene assignments is listed here.
Class: Metabolism > Xenobiotics biodegradation and metabolism

Reactions
- Cyclohexane-1-carboxylate => trans-4-Hydroxycyclohexanecarboxylate. Cyclohexane-1-carboxylate + 2 Reduced ferredoxin + Oxygen + 2 H+ <=> trans-4-Hydroxycyclohexanecarboxylate + 2 Oxidized ferredoxin + H2O (R13327, EC 1.14.15.40). Catalysed by ferredoxin, 2Fe-2S: fdx (FIV01_02865).
- 3-Oxoadipyl-CoA => Succinyl-CoA + Acetyl-CoA. Succinyl-CoA + Acetyl-CoA <=> CoA + 3-Oxoadipyl-CoA (R00829, EC 2.3.1.16). Catalysed by acetyl-CoA acyltransferase: fadI (FIV01_10310), fadA (FIV01_14620).
- 3-Hydroxypimeloyl-CoA => 3-Oxopimeloyl-CoA. 3-Hydroxypimeloyl-CoA + NAD+ <=> 3-Oxopimeloyl-CoA + NADH + H+ (R05305, EC 1.1.1.35). Catalysed by 3-hydroxyacyl-CoA dehydrogenase / enoyl-CoA hydratase / 3-hydroxybutyryl-CoA epimerase: fadJ (FIV01_10305); 3-hydroxyacyl-CoA dehydrogenase / enoyl-CoA hydratase / 3-hydroxybutyryl-CoA epimerase / enoyl-CoA isomerase: fadB (FIV01_14615).
- 3-Oxopimeloyl-CoA => Glutaryl-CoA. 3-Oxopimeloyl-CoA + CoA <=> Glutaryl-CoA + Acetyl-CoA (R05586, EC 2.3.1.16). Catalysed by acetyl-CoA acyltransferase: fadI, fadA.
- Crotonoyl-CoA => (S)-3-Hydroxybutanoyl-CoA. (S)-3-Hydroxybutanoyl-CoA <=> Crotonoyl-CoA + H2O (R03026, EC 4.2.1.17). Catalysed by 3-hydroxyacyl-CoA dehydrogenase / enoyl-CoA hydratase / 3-hydroxybutyryl-CoA epimerase: fadJ; 3-hydroxyacyl-CoA dehydrogenase / enoyl-CoA hydratase / 3-hydroxybutyryl-CoA epimerase / enoyl-CoA isomerase: fadB.
- Acetoacetyl-CoA => Acetyl-CoA. 2 Acetyl-CoA <=> CoA + Acetoacetyl-CoA (R00238, EC 2.3.1.16, 2.3.1.9). Catalysed by acetyl-CoA C-acetyltransferase: thlA1 (FIV01_16020), thlA2 (FIV01_20285); acetyl-CoA acyltransferase: fadI, fadA.
